One subsystem of EMBL GEMs Roseomonas aerilata DSM 19363, a genome-scale metabolic model of Roseomonas aerilata DSM 19363: 100 reactions and 100 genes.
The model file names no subsystems; reactions are grouped by the subsystem or pathway that their identifiers have in BiGG, VMH, KEGG or MetaCyc, so a group may be only a fragment of its pathway.

reaction | equation | compartment | EC | gene rule | PMID
2-dehydro-D-gluconate reductase (NADH) | H+ + NADH + 2-Dehydro-D-gluconate => D-Gluconate + NAD+ | cytosol | - | WP_043830694.1 or WP_043833510.1 | -
5-dehydro-D-gluconate reductase | 5-Dehydro-D-gluconate + H+ + NADPH <=> D-Gluconate + NADP+ | cytosol | 1.1.1.69 | WP_043837388.1 | -
2-dehydro-D-gluconate reductase (NADPH) | H+ + NADPH + 2-Dehydro-D-gluconate => D-Gluconate + NADP+ | cytosol | 1.1.1.215 | WP_043830694.1 or WP_043833510.1 | -
2hh24dd hydratase | H2O + 2-Hydroxyhepta-2-4-dienedioate => 2,4-Dihydroxyhept-2-enedioate | cytosol | - | - | -
2,4-dihydroxyhept-2-ene-1,7-dioic acid aldolase | 2,4-Dihydroxyhept-2-enedioate => Pyruvate + Succinic semialdehyde | cytosol | 4.1.2.52 | WP_043829714.1 or (WP_043829714.1 and WP_084698451.1) | -
2-dehydro-3-deoxy-6-phosphogalactonate aldolase | 2-Dehydro-3-deoxy-D-galactonate 6-phosphate <=> Glyceraldehyde 3-phosphate + Pyruvate | cytosol | 4.1.2.55 | WP_043836865.1 | -
Methylisocitrate lyase | Methylisocitrate <=> Pyruvate + Succinate | cytosol | 4.1.3.30 | WP_043832079.1 or WP_043835776.1 | -
3-hydroxycinnamate hydroxylase | 3-hydroxycinnamic acid + H+ + NADH + O2 => 2,3-dihydroxicinnamic acid + H2O + NAD+ | cytosol | 1.14.13.127 | WP_043834349.1 | -
2,3-dihydroxycinnamate 1,2-dioxygenase | 2,3-dihydroxicinnamic acid + O2 => H+ + 2-hydroxy-6-ketononatrienedioate | cytosol | 1.13.11.16 | - | -
2-hydroxy-6-ketononotrienedioate hydrolase | H2O + 2-hydroxy-6-ketononatrienedioate => Fumarate + H+ + 2-Oxopent-4-enoate | cytosol | 3.7.1.14 | WP_052401389.1 | -
2-oxopent-4-enoate hydratase | H2O + 2-Oxopent-4-enoate => 4-Hydroxy-2-oxopentanoate | cytosol | 4.2.1.80 | WP_043832205.1 or WP_043834340.1 | -
4-hydroxy-2-oxopentanoate aldolase | 4-Hydroxy-2-oxopentanoate => Acetaldehyde + Pyruvate | cytosol | 4.1.3.39 | - | -
Aldehyde dehydrogenase (acetaldehyde, NAD) | Acetaldehyde + H2O + NAD+ => Acetate + 2 H+ + NADH | cytosol | 1.2.1.5 | WP_043831106.1 or WP_043836898.1 or WP_043837426.1 | -
3-(3-hydroxy-phenyl)propionate hydroxylase | 3-(3-hydroxy-phenyl)propionate + H+ + NADH + O2 => 3-(2,3-Dihydroxyphenyl)propanoate + H2O + NAD+ | cytosol | 1.14.13.127 | WP_043834349.1 | -
2,3-dihydroxypheylpropionate 1,2-dioxygenase | 3-(2,3-Dihydroxyphenyl)propanoate + O2 => H+ + 2-Hydroxy-6-oxonona-2,4-diene-1,9-dioate | cytosol | 1.13.11.16 | - | -
2-hydroxy-6-ketonona-2,4-dienedioic acid hydrolase | H2O + 2-Hydroxy-6-oxonona-2,4-diene-1,9-dioate => H+ + 2-Oxopent-4-enoate + Succinate | cytosol | 3.7.1.14 | WP_052401389.1 | -
Arabinose-5-phosphate isomerase | D-Ribulose 5-phosphate <=> D-Arabinose 5-phosphate | cytosol | 5.3.1.13 | WP_043836652.1 | -
Acetate-CoA ligase (ADP-forming) | ATP + CoA + Propionate (n-C3:0) => ADP + Phosphate + Propanoyl-CoA | cytosol | 6.2.1.13 | WP_043830233.1 | -
2-methylcitrate synthase | H2O + Oxaloacetate + Propanoyl-CoA => 2-Methylcitrate + CoA + H+ | cytosol | 2.3.3.5 | - | -
2-methylcitrate dehydratase | 2-Methylcitrate => Cis-2-Methylaconitate + H2O | cytosol | 4.2.1.79 | WP_043829514.1 | -
2-methylisocitrate dehydratase | Cis-2-Methylaconitate + H2O <=> Methylisocitrate | cytosol | 4.2.1.99 | WP_043835585.1 | -
N-acetylmuramate 6-phosphate hydrolase | N-acetylmuramate 6-phosphate + H2O => N-Acetyl-D-glucosamine 6-phosphate + D-Lactate | cytosol | 4.2.1.126 | - | -
N-Acetylneuraminate lyase | N-Acetylneuraminate => N-Acetyl-D-mannosamine + Pyruvate | cytosol | 4.1.3.3 | WP_043833527.1 or WP_084698406.1 | -
Alcohol dehydrogenase (methanol) | Methanol + NAD+ <=> Formaldehyde + H+ + NADH | cytosol | 1.1.1.244 | WP_043840168.1 | -
Alcohol dehydrogenase (glycerol) | D-Glyceraldehyde + H+ + NADH <=> Glycerol + NAD+ | cytosol | 1.1.1.72 | WP_043836408.1 or WP_043840168.1 | -
Glycerol kinase | ATP + Glycerol => ADP + Glycerol 3-phosphate + H+ | cytosol | 2.7.1.30 | WP_043836287.1 | -
Glycerol-3-phosphate dehydrogenase (NADP) | Glycerol 3-phosphate + NADP+ <=> Dihydroxyacetone phosphate + H+ + NADPH | cytosol | 1.1.1.94 | WP_043835599.1 | -
Alkaline phosphatase | Dihydroxyacetone phosphate + H2O => Dihydroxyacetone + Phosphate | cytosol | 3.1.3.2 | WP_052402933.1 or WP_084698512.1 | -
Alcohol dehydrogenase (butanol) | NAD+ + Butanol <=> Butanal + H+ + NADH | cytosol | 1.1.1, 1.1.1.- | WP_043840168.1 | -
Aldehyde dehydrogenase (butanal, NAD) | Butanal + H2O + NAD+ => Butyrate (n-C4:0) + 2 H+ + NADH | cytosol | - | WP_043831106.1 | -
Aldehyde dehydrogenase (phenylacetaldehyde, NAD) | H2O + NAD+ + Phenylacetaldehyde <=> 2 H+ + NADH + Phenylacetic acid | cytosol | 1.2.1.5 | WP_043831106.1 | -
Phenylacetate-CoA ligase | ATP + CoA + Phenylacetic acid => AMP + Phenylacetyl-CoA + Diphosphate | cytosol | 6.2.1.30 | WP_043839303.1 | -
Ring 1,2-phenylacetyl-CoA epoxidase (NADPH) | H+ + NADPH + O2 + Phenylacetyl-CoA => H2O + NADP+ + Ring 1,2-epoxyphenylacetyl-CoA | cytosol | - | - | -
Ring 1,2-epoxyphenylacetyl-CoA isomerase (oxepin-CoA forming) | Ring 1,2-epoxyphenylacetyl-CoA <=> 2-oxepin-2(3H)-ylideneacetyl-CoA | cytosol | - | WP_043831294.1 or WP_043832680.1 | -
Oxepin-CoA hydrolase/ 3-oxo-5,6-dehydrosuberyl-CoA semialdehyde dehydrogenase (NADP+) | 2-oxepin-2(3H)-ylideneacetyl-CoA + 2 H2O + NADP+ => 3-oxo-5,6-dehydrosuberyl-CoA + 2 H+ + NADPH | cytosol | - | WP_043833221.1 | -
3-oxo-5,6-dehydrosuberyl-CoA thiolase | 3-oxo-5,6-dehydrosuberyl-CoA + CoA => 2,3-dehydroadipyl-CoA + Acetyl-CoA | cytosol | 2.3.1.223 | (WP_043831294.1 and WP_043836786.1) or (WP_043832680.1 and WP_043836786.1) | -
2,3-dehydroadipyl-CoA hydratase | 2,3-dehydroadipyl-CoA + H2O <=> (3S)-3-Hydroxyadipyl-CoA | cytosol | 4.2.1.17 | WP_043829429.1 | -
3-hydroxyadipyl-CoA dehydrogenase (NAD+) | (3S)-3-Hydroxyadipyl-CoA + NAD+ <=> H+ + NADH + 3-Oxoadipyl-CoA | cytosol | 1.1.1.35 | WP_043838615.1 | -
Allantoate amidohydrolase | Allantoate + 2 H+ + 2 H2O => CO2 + 2 Ammonium + (-)-Ureidoglycolate | cytosol | 3.5.3.9 | WP_043832428.1 or WP_043834846.1 | -
L-fucose isomerase | D Arabinose <=> D-Ribulose | cytosol | 5.3.1.3 | WP_052402352.1 | -
L-arabinose isomerase | L-Arabinose <=> L-Ribulose | cytosol | 5.3.1.4 | - | -
L-ribulokinase (L-ribulose) | ATP + L-Ribulose => ADP + H+ + L-Ribulose 5-phosphate | cytosol | 2.7.1.16 | - | -
L-ribulose-phosphate 4-epimerase | L-Ribulose 5-phosphate <=> D-Xylulose 5-phosphate | cytosol | 5.1.3.4 | WP_043829555.1 | -
3,5-cyclic-nucleotide phosphodiesterase | H2O + Cyclic diguanosine monophosphate => H+ + 5-Phosphoguanylyl(3->5)guanosine | cytosol | - | WP_043834664.1 or WP_043835881.1 or WP_043839088.1 or WP_052401435.1 or WP_052402067.1 or WP_084698404.1 | -
Cytidine hydrolase | Cytidine + H2O => Cytosine + D-Ribose | cytosol | 3.2.2.8 | WP_084698294.1 | -
Ribokinase | ATP + D-Ribose => ADP + H+ + Alpha-D-Ribose 5-phosphate | cytosol | 2.7.1.15 | WP_043828971.1 or WP_043833025.1 or WP_052401265.1 | -
Deoxyribokinase | ATP + Deoxyribose => 2-Deoxy-D-ribose 5-phosphate + ADP + H+ | cytosol | 2.7.1.15 | WP_043833025.1 | -
Deoxyribose-phosphate aldolase | 2-Deoxy-D-ribose 5-phosphate => Acetaldehyde + Glyceraldehyde 3-phosphate | cytosol | 4.1.2.4 | - | -
D(-)-tartrate dehydratase | D-tartrate => H2O + Oxaloacetate | cytosol | 4.2.1.81 | WP_052401354.1 or WP_084697834.1 | -
Formyl-CoA Transferase | Formyl-CoA + Oxalate <=> Formate + Oxalyl-CoA | cytosol | 2.8.3.16 | WP_043829433.1 or WP_043831105.1 or WP_052401330.1 | -
Glycerol-2-phosphate phosphatase | Glycerol 2-phosphate + H2O => Glycerol + Phosphate | cytosol | 3.1.3.19 | WP_043829724.1 | -
Galactarate dehydratase | D-Galactarate => 5-Dehydro-4-deoxy-D-glucarate + H2O | cytosol | 4.2.1.42 | WP_043839737.1 | -
5-dehydro-4-deoxyglucarate aldolase | 5-Dehydro-4-deoxy-D-glucarate => 2-Hydroxy-3-oxopropanoate + Pyruvate | cytosol | 4.1.2.20 | WP_084698451.1 | -
Hydroxypyruvate isomerase | Hydroxypyruvate <=> 2-Hydroxy-3-oxopropanoate | cytosol | 5.3.1.22 | WP_043834959.1 | -
Tartronate semialdehyde reductase | 2-Hydroxy-3-oxopropanoate + H+ + NADH <=> (R)-Glycerate + NAD+ | cytosol | 1.1.1.60 | WP_043834956.1 or WP_043838953.1 or WP_043839841.1 | -
Galactonate dehydratase | D-Galactonate => 2-Dehydro-3-deoxy-D-galactonate + H2O | cytosol | 4.2.1.6 | WP_043836865.1 or WP_043837650.1 | -
2-dehydro-3-deoxygalactonokinase | 2-Dehydro-3-deoxy-D-galactonate + ATP => 2-Dehydro-3-deoxy-D-galactonate 6-phosphate + ADP + H+ | cytosol | 2.7.1.58 | WP_084698295.1 | -
L-gulonate reductase | 2 NAD+ + L-gulonate => D-Fructuronate + 2 NADH | cytosol | 1.1.1.380 | - | -
Mannonate oxidoreductase | D-Mannonate + NAD+ <=> D-Fructuronate + H+ + NADH | cytosol | 1.1.1.57 | WP_043838596.1 | -
Hexokinase (D-fructose:ATP) | ATP + D-Fructose => ADP + D-Fructose 6-phosphate + H+ | cytosol | 2.7.1.4 | WP_043829571.1 or WP_043833025.1 | -
Mannose-6-phosphate isomerase | D-Mannose 6-phosphate <=> D-Fructose 6-phosphate | cytosol | 5.3.1.8 | WP_052402267.1 | -
Sorbitol-6-phosphate dehydrogenase | NAD+ + D-Sorbitol 6-phosphate <=> D-Fructose 6-phosphate + H+ + NADH | cytosol | 1.1.1.140 | WP_084698347.1 | -
Hydroxypyruvate reductase (NADH) | H+ + Hydroxypyruvate + NADH => (R)-Glycerate + NAD+ | cytosol | 1.1.1.81 | WP_043829334.1 or WP_043830034.1 or WP_043830617.1 or WP_043830694.1 or WP_043833510.1 or WP_043836930.1 or WP_052401708.1 | -
Hydroxypyruvate reductase (NADPH) | H+ + Hydroxypyruvate + NADPH => (R)-Glycerate + NADP+ | cytosol | 1.1.1.81 | WP_043830694.1 or WP_043833510.1 or WP_052401708.1 | -
Ketoinositol reductase | Myo-Inositol + NADP+ <=> H+ + NADPH + 2-Inosose | cytosol | - | WP_043834905.1 | -
Lactaldehyde dehydrogenase | H2O + L-Lactaldehyde + NAD+ => 2 H+ + L-Lactate + NADH | cytosol | 1.2.1.22 | WP_043831106.1 or WP_043836408.1 | -
Lacaldehyde reductase (S-propane-1,2-diol forming) | H+ + L-Lactaldehyde + NADH <=> (S)-Propane-1,2-diol + NAD+ | cytosol | 1.1.1.77 | WP_043834799.1 or WP_043836898.1 | -
Malate decarboxylating oxidoreductase (decarboxylating) | D-Malate + NAD+ => CO2 + NADH + Pyruvate | cytosol | 1.1.1.83 | WP_043829238.1 or WP_043834873.1 | -
Methylmalonyl-CoA mutase | Succinyl-CoA => (R)-Methylmalonyl-CoA | cytosol | 5.4.99.2 | WP_043830426.1 | -
Methylmalonyl-CoA epimerase | (R)-Methylmalonyl-CoA <=> (S)-Methylmalonyl-CoA | cytosol | 5.1.99.1 | WP_043830547.1 | -
D-mannonate hydrolyase | D-Mannonate => 2-Dehydro-3-deoxy-D-gluconate + H2O | cytosol | 4.2.1.8 | WP_043834151.1 | -
2-dehydro-3-deoxygluconokinase | 2-Dehydro-3-deoxy-D-gluconate + ATP => 2-Dehydro-3-deoxy-D-gluconate 6-phosphate + ADP + H+ | cytosol | 2.7.1.45 | WP_043831729.1 | -
Phosphoglycolate phosphatase | 2-Phosphoglycolate + H2O => Glycolate + Phosphate | cytosol | 3.1.3.18 | WP_043829008.1 or WP_043829499.1 or WP_043838092.1 | -
Glycolate oxidase | Glycolate + Ubiquinone-8 => Glyoxylate + Ubiquinol-8 | cytosol | - | WP_043829230.1 and WP_043834895.1 and WP_043834898.1 | -
Glycolate oxidase | Glycolate + Menaquinone 8 => Glyoxylate + Menaquinol 8 | cytosol | - | WP_043829230.1 and WP_043834895.1 and WP_043834898.1 | -
Glycolate oxidase | 2-Demethylmenaquinone 8 + Glycolate => 2-Demethylmenaquinol 8 + Glyoxylate | cytosol | - | WP_043829230.1 and WP_043834895.1 and WP_043834898.1 | -
Phosphoglucomutase | D-Glucose 1-phosphate <=> D-Glucose 6-phosphate | cytosol | 5.4.2.5 | WP_043836161.1 or WP_043838092.1 or WP_043839926.1 or WP_084697920.1 | -
Alpha,alpha-trehalose-phosphate synthase (UDP-forming) | D-Glucose 6-phosphate + UDPglucose => H+ + Alpha,alpha'-Trehalose 6-phosphate + UDP | cytosol | 2.4.1.15 | WP_084698234.1 | -
Trehalose-phosphatase | H2O + Alpha,alpha'-Trehalose 6-phosphate => Phosphate + Trehalose | cytosol | 3.1.3.12 | WP_043836108.1 or WP_084698234.1 | -
Maltose trehalose isomerase | Trehalose <=> Maltose | cytosol | 5.4.99.16 | WP_052401787.1 | -
Amylomaltase (maltotriose) | Maltose + Maltotriose => D-Glucose + Maltotetraose | cytosol | 2.4.1.25 | WP_043831760.1 | -
Amylomaltase (maltotetraose) | Maltose + Maltotetraose => D-Glucose + Maltopentaose | cytosol | 2.4.1.25 | WP_043831760.1 | -
Amylomaltase (maltopentaose) | Maltose + Maltopentaose => D-Glucose + Maltohexaose | cytosol | 2.4.1.25 | WP_043831760.1 | -
Amylomaltase (maltohexaose) | Maltose + Maltohexaose => D-Glucose + Maltoheptaose | cytosol | 2.4.1.25 | WP_043831760.1 | -
Maltooligosyltrehalose synthase (maltoheptaose) | Maltoheptaose => Maltopentaosyltrehalose | cytosol | - | WP_043831761.1 | -
Maltooligosyltrehalose trehalohydrolase (maltopentaosyltrehalose) | H2O + Maltopentaosyltrehalose => Maltopentaose + Trehalose | cytosol | - | WP_043831758.1 | -
Maltooligosyltrehalose synthase (maltopentaose) | Maltopentaose => Maltotriosyltrehalose | cytosol | - | WP_043831761.1 | -
Maltooligosyltrehalose trehalohydrolase (maltotriosyltrehalose) | H2O + Maltotriosyltrehalose => Maltotriose + Trehalose | cytosol | - | WP_043831758.1 | -
Maltooligosyltrehalose synthase (maltohexaose) | Maltohexaose => Maltotetraosyltrehalose | cytosol | - | WP_043831761.1 | -
Maltooligosyltrehalose trehalohydrolase (maltotetraosyltrehalose) | H2O + Maltotetraosyltrehalose => Maltotetraose + Trehalose | cytosol | - | WP_043831758.1 | -
Maltooligosyltrehalose synthase (maltotetraose) | Maltotetraose => Maltosyltrehalose | cytosol | - | WP_043831761.1 | -
Maltooligosyltrehalose trehalohydrolase (maltosyltrehalose) | H2O + Maltosyltrehalose => Maltose + Trehalose | cytosol | - | WP_043831758.1 | -
Phosphomannomutase | D-Mannose 1-phosphate <=> D-Mannose 6-phosphate | cytosol | 5.4.2.8 | WP_043836139.1 | -
Mannose 6-phosphate phosphatase | H2O + D-Mannose 6-phosphate => D-Mannose + Phosphate | cytosol | - | WP_043830783.1 | -
Hexokinase (D-mannose:ATP) | ATP + D-Mannose => ADP + H+ + D-Mannose 6-phosphate | cytosol | 2.7.1.7 | - | -
UDPglucose 4-epimerase | UDPglucose <=> UDPgalactose | cytosol | 5.1.3.2 | WP_043831601.1 or WP_043831850.1 or WP_043836792.1 or WP_084698083.1 | -
Uridine hydrolase | H2O + Uridine => D-Ribose + Uracil | cytosol | 3.2.2.3 | WP_084698294.1 | -
3-methyl-2-oxopentanoate dehydrogenase (ferredoxin) | (S)-3-Methyl-2-oxopentanoate + CoA + Ferredoxin (oxidized form 4:2) <=> CO2 + H+ + 2-Methylbutanoyl-CoA + Ferredoxin (reduced form 4:2) | cytosol | - | - | -
Xylose isomerase | D-Xylose <=> D-Xylulose | cytosol | 5.3.1.5 | - | -
Xylulokinase | ATP + D-Xylulose => ADP + H+ + D-Xylulose 5-phosphate | cytosol | 2.7.1.17 | WP_043834092.1 | -

Genes: WP_043830694.1, WP_043833510.1, WP_043834349.1, WP_043837388.1, WP_043836652.1, WP_043830233.1, WP_043833527.1, WP_084698406.1, WP_043840168.1, WP_043836408.1, WP_043831106.1, WP_043836898.1, WP_043837426.1, WP_052402933.1, WP_084698512.1, WP_043832428.1, WP_043834846.1, WP_043831760.1, WP_052402352.1, WP_043834664.1, WP_043835881.1, WP_043839088.1, WP_052401435.1, WP_052402067.1, WP_084698404.1, WP_084698294.1, WP_084698295.1, WP_043831729.1, WP_043836865.1, WP_043829429.1, WP_043829714.1, WP_084698451.1, WP_043833025.1, WP_052401354.1, WP_084697834.1, WP_043829433.1, WP_043831105.1, WP_052401330.1, WP_043829724.1, WP_043835599.1, WP_043839737.1, WP_043837650.1, WP_043829230.1, WP_043834895.1, WP_043834898.1, WP_043836287.1, WP_043838615.1, WP_043829571.1, WP_052401389.1, WP_043834959.1, WP_043829334.1, WP_043830034.1, WP_043830617.1, WP_043836930.1, WP_052401708.1, WP_043834905.1, WP_043834799.1, WP_043829238.1, WP_043834873.1, WP_052402267.1, WP_043838596.1, WP_043829514.1, WP_043832079.1, WP_043835776.1, WP_043835585.1, WP_043830547.1, WP_043830426.1, WP_043830783.1, WP_043834151.1, WP_043831758.1, WP_043831761.1, WP_052401787.1, WP_043832205.1, WP_043834340.1, WP_043833221.1, WP_043831294.1, WP_043836786.1, WP_043832680.1, WP_043839303.1, WP_043829008.1, WP_043829499.1, WP_043838092.1, WP_043836161.1, WP_043839926.1, WP_084697920.1, WP_043836139.1, WP_043828971.1, WP_052401265.1, WP_043829555.1, WP_084698347.1, WP_043836108.1, WP_084698234.1, WP_043834956.1, WP_043838953.1, WP_043839841.1, WP_043831601.1, WP_043831850.1, WP_043836792.1, WP_084698083.1, WP_043834092.1

Subsystem: Alternate Carbon Metabolism